Organism: Lupinus albus
Source: MapMan bin assignment (PLAZA 5.0)

Hydroxyproline (21):
Lalb_Chr01g0007331, Lalb_Chr03g0025781, Lalb_Chr05g0215151, Lalb_Chr05g0217481, Lalb_Chr05g0229201, Lalb_Chr07g0182411, Lalb_Chr07g0187471, Lalb_Chr08g0236051, Lalb_Chr09g0320721, Lalb_Chr09g0326731, Lalb_Chr10g0106251, Lalb_Chr11g0066511, Lalb_Chr11g0071551, Lalb_Chr13g0294061, Lalb_Chr14g0361841, Lalb_Chr14g0361851, Lalb_Chr14g0369121, Lalb_Chr16g0391801, Lalb_Chr17g0347911, Lalb_Chr19g0133091, Lalb_Chr24g0399031

Serine/threonine (5):
Lalb_Chr05g0219781, Lalb_Chr16g0385341, Lalb_Chr20g0111601, Lalb_Chr21g0311321, Lalb_Chr25g0288211

MapMan bin: Protein modification > glycosylation > O-linked glycosylation
Identifier: 18.1.2
Parent bin: Protein modification > glycosylation
Child terms with annotated genes: Protein modification > glycosylation > O-linked glycosylation > hydroxyproline O-linked glycosylation (21); Protein modification > glycosylation > O-linked glycosylation > serine/threonine O-linked glycosylation (5)
